Fatty acid biosynthesis in Roseovarius bejariae

Class: Lipid metabolism. Proteins placed by automatic annotation (unreviewed entries).

Member: enoyl-[acyl-carrier-protein] reductase (NADH) (EC 1.3.1.9). Genes: FDP25_14615 (A0A844CMU5), fabI (FDP25_01125, A0A844CV86)
  a 2,3-saturated acyl-[ACP] + NAD(+) = a (2E)-enoyl-[ACP] + NADH + H(+) [RHEA:10240]
Member: beta-ketoacyl-[acyl-carrier-protein] synthase III (EC 2.3.1.180). Genes: fabH (FDP25_00825, A0A844CYQ8)
  malonyl-[ACP] + acetyl-CoA + H(+) = 3-oxobutanoyl-[ACP] + CO2 + CoA [RHEA:12080]
Member: 3-hydroxyacyl-[acyl-carrier-protein] dehydratase (EC 4.2.1.59). Genes: fabA (FDP25_14600, A0A844D5Q7)
  a (3R)-hydroxyacyl-[ACP] = a (2E)-enoyl-[ACP] + H2O [RHEA:13097]
Member: 3-oxoacyl-[acyl-carrier-protein] reductase (EC 1.1.1.100). Genes: fabG (FDP25_02050, A0A844CX51)
  a (3R)-hydroxyacyl-[ACP] + NADP(+) = a 3-oxoacyl-[ACP] + NADPH + H(+) [RHEA:17397]
Member: beta-ketoacyl-[acyl-carrier-protein] synthase I (EC 2.3.1.41); beta-ketoacyl-[acyl-carrier-protein] synthase II (EC 2.3.1.179). Genes: fabF (FDP25_02035, A0A844CU38)
  a fatty acyl-[ACP] + malonyl-[ACP] + H(+) = a 3-oxoacyl-[ACP] + holo-[ACP] + CO2 [RHEA:22836]
  (9Z)-hexadecenoyl-[ACP] + malonyl-[ACP] + H(+) = 3-oxo-(11Z)-octadecenoyl-[ACP] + holo-[ACP] + CO2 [RHEA:55040]
Other members. Genes: acpP (FDP25_02045, A0A844CHP6), accB (FDP25_14735, A0A844CTC3)
